L-threonine biosynthesis in Thiomonas delicata

Class: Amino-acid biosynthesis. Proteins placed by automatic annotation (unreviewed entries).

Sub-pathway: L-threonine from L-aspartate
Step 1 of 5: aspartate kinase (EC 2.7.2.4). Genes: lysC (THIARS_61007, A0A238D556)
  L-aspartate + ATP = 4-phospho-L-aspartate + ADP [RHEA:23776]
Step 2 of 5: aspartate-semialdehyde dehydrogenase (EC 1.2.1.11). Genes: asd (THIARS_60879, A0A238D4D7)
  L-aspartate 4-semialdehyde + phosphate + NADP(+) = 4-phospho-L-aspartate + NADPH + H(+) [RHEA:24284]
Step 4 of 5: homoserine kinase (EC 2.7.1.39). Genes: thrB (THIARS_90105, A0A238D9M8)
  L-homoserine + ATP = O-phospho-L-homoserine + ADP + H(+) [RHEA:13985]

Not placed at a step:
Other members. Genes: hom (THIARS_80124, A0A238D8U5)
